# Solute transport > carrier-mediated transport > MFS superfamily > SP family > hexose transporter (SGB/GlcT)

Organism: Ananas comosus
Source: MapMan bin assignment (PLAZA 5.0)

Genes assigned to this bin (3):
- Aco001011
- Aco004425
- Aco026982

Identifier: 24.2.2.1.1
Parent bin: Solute transport > carrier-mediated transport > MFS superfamily > SP family
